Organism: Brassica rapa
Source: MapMan bin assignment (PLAZA 5.0)

Genes assigned to this bin (5):
BraA01t02170Z, BraA05t21527Z, BraA01t03415Z, BraA03t13412Z, BraA08t33151Z

MapMan bin: Protein biosynthesis > ribosome biogenesis > large ribosomal subunit (LSU) > LSU proteome > component RPL27
Identifier: 17.1.2.1.27
Parent bin: Protein biosynthesis > ribosome biogenesis > large ribosomal subunit (LSU) > LSU proteome
